Organism: Mycobacterium aquaticum. Proteins placed by automatic annotation (unreviewed entries).

Sub-pathway: 2-amino-4-hydroxy-6-hydroxymethyl-7,8-dihydropteridine diphosphate from 7,8-dihydroneopterin triphosphate
Step 3 of 4: dihydroneopterin aldolase (EC 4.1.2.25); 7,8-dihydroneopterin oxygenase (EC 1.13.11.81). Genes: BST13_20475 (A0A1X0ATD4)
  7,8-dihydroneopterin = 6-hydroxymethyl-7,8-dihydropterin + glycolaldehyde [RHEA:10540]
  7,8-dihydroneopterin + O2 = 7,8-dihydroxanthopterin + glycolaldehyde + formate + H(+) [RHEA:45332]
Step 4 of 4: 2-amino-4-hydroxy-6-hydroxymethyldihydropteridine diphosphokinase (EC 2.7.6.3). Genes: BST13_20470 (A0A1X0ATE5)
  6-hydroxymethyl-7,8-dihydropterin + ATP = (7,8-dihydropterin-6-yl)methyl diphosphate + AMP + H(+) [RHEA:11412]

Sub-pathway: 5,6,7,8-tetrahydrofolate from 7,8-dihydrofolate
Step 1 of 1: dihydrofolate reductase (EC 1.5.1.3). Genes: BST13_30195 (A0A1X0ACY9)
  (6S)-5,6,7,8-tetrahydrofolate + NADP(+) = 7,8-dihydrofolate + NADPH + H(+) [RHEA:15009]

Pathway: tetrahydrofolate biosynthesis (cofactor biosynthesis) in Mycobacterium aquaticum.
